Peptidoglycan recycling in Duganella phyllosphaerae

Class: Cell wall biogenesis. Proteins placed by automatic annotation (unreviewed entries).

Member: anhydro-N-acetylmuramic acid kinase (EC 2.7.1.170). Genes: anmK (DUPY_30980, A0A1E7WIF6)
  1,6-anhydro-N-acetyl-beta-muramate + ATP + H2O = N-acetyl-D-muramate 6-phosphate + ADP + H(+) [RHEA:24952]
Member: UDP-N-acetylmuramate L-alanyl-gamma-D-glutamyl-meso-2,6-diaminoheptanedioate ligase (EC 6.3.2.45). Genes: mpl (DUPY_39090, A0A1E7WEC7)
  UDP-N-acetyl-alpha-D-muramate + L-alanyl-gamma-D-glutamyl-meso-2,6-diaminopimelate + ATP = UDP-N-acetyl-alpha-D-muramoyl-L-alanyl-gamma-D-glutamyl-meso-2,6-diaminopimelate + ADP + phosphate + H(+) [RHEA:29563]
